Organism: Pseudothauera lacus. Proteins placed by automatic annotation (unreviewed entries).

Sub-pathway: (S)-dihydroorotate from bicarbonate
Step 1 of 3: carbamoyl-phosphate synthase (glutamine-hydrolyzing) (EC 6.3.5.5); glutaminase (EC 3.5.1.2). Genes: carA (C8261_09640, A0A2T4IFL0)
  hydrogencarbonate + L-glutamine + 2 ATP + H2O = carbamoyl phosphate + L-glutamate + 2 ADP + phosphate + 2 H(+) [RHEA:18633]
  L-glutamine + H2O = L-glutamate + NH4(+) [RHEA:15889]
Step 1 of 3: carbamoyl-phosphate synthase (glutamine-hydrolyzing) (EC 6.3.5.5); carbamoyl-phosphate synthase (ammonia) (EC 6.3.4.16). Genes: carB (C8261_09635, A0A2T4IFL3)
  hydrogencarbonate + L-glutamine + 2 ATP + H2O = carbamoyl phosphate + L-glutamate + 2 ADP + phosphate + 2 H(+) [RHEA:18633]
  hydrogencarbonate + NH4(+) + 2 ATP = carbamoyl phosphate + 2 ADP + phosphate + 2 H(+) [RHEA:18029]
Step 2 of 3: aspartate carbamoyltransferase (EC 2.1.3.2). Genes: pyrB (C8261_07460, A0A2T4IFT8)
  carbamoyl phosphate + L-aspartate = N-carbamoyl-L-aspartate + phosphate + H(+) [RHEA:20013]
Step 3 of 3: dihydroorotase (EC 3.5.2.3). Genes: pyrC (C8261_13045, A0A2T4ICY4)
  (S)-dihydroorotate + H2O = N-carbamoyl-L-aspartate + H(+) [RHEA:24296]

Sub-pathway: orotate from (S)-dihydroorotate (quinone route)
Step 1 of 1: dihydroorotate dehydrogenase (quinone) (EC 1.3.5.2). Genes: pyrD (C8261_08970, A0A2T4IFG2)
  (S)-dihydroorotate + a quinone = orotate + a quinol [RHEA:30187]

Sub-pathway: UMP from orotate
Step 1 of 2: orotate phosphoribosyltransferase (EC 2.4.2.10). Genes: pyrE (C8261_02690, A0A2T4IIL1)
  orotidine 5'-phosphate + diphosphate = orotate + 5-phospho-alpha-D-ribose 1-diphosphate [RHEA:10380]
Step 2 of 2: orotidine-5'-phosphate decarboxylase (EC 4.1.1.23). Genes: pyrF (C8261_11625, A0A2T4IDT2)
  orotidine 5'-phosphate + H(+) = UMP + CO2 [RHEA:11596]

Pathway: UMP biosynthesis via de novo pathway (pyrimidine metabolism) in Pseudothauera lacus.
